KDO(2)-lipid A biosynthesis in Allomicrovenator marinus

Class: Glycolipid biosynthesis. Proteins placed by automatic annotation (unreviewed entries).

Other members. Genes: FRD01_14260 (A0A5B8XS43)
